Nitrogen metabolism - Streptomyces aquilus
KEGG pathway saqu00910
Organism: Streptomyces aquilus (Prokaryotes > Bacteria > Actinomycetota > Streptomyces)
Projected from a reference pathway through KEGG orthologs, so not all of it need apply to this organism.
Class: Metabolism > Energy metabolism

The biological process of the nitrogen cycle is a complex interplay among different microorganisms catalyzing different reactions, where nitrogen is found in various oxidation states ranging from +5 in nitrate to -3 in ammonia. The core nitrogen cycle involves four reduction pathways and two oxidation pathways. Nitrogen fixation is the process of reducing atmospheric molecular nitrogen to ammonia, a biologically useful reduced form incorporated into amino acids and other vital compounds. The ability of fixing atmospheric nitrogen by the nitrogenase enzyme complex is present in restricted prokaryotes (diazotrophs). The other reduction pathways are assimilatory nitrate reduction and dissimilatory nitrate reduction both for conversion to ammonia, and denitrification. Denitrification is a respiration in which nitrate or nitrite is reduced as a terminal electron acceptor under low oxygen or anoxic conditions, producing gaseous nitrogen compounds (N2, NO and N2O) to the atmosphere. The two oxidation pathways are nitrification and anaerobic ammonium oxidation (anammox). Nitrification is the oxidation of ammonia (NH3) with oxygen into nitrite followed by the oxidation of nitrite into nitrate. The first step is performed by ammonia-oxidizing microorganisms (e.g., Nitrosomonas and Nitrosococcus) and the second step by nitrite-oxidizing microorganisms (e.g., Nitrobacter). Anammox is a biochemical process of oxidizing ammonium (NH4+) into dinitrogen gas (N2) using nitrite as an electron acceptor. It occurs in the anammoxosome, a membrane bound compartment inside the cytoplasm, of anammox bacteria (e.g., Planctomycetes).

Dissimilatory nitrate reduction, nitrate => ammonia (module M00530, complete in this genome):
(1) Nitrate => Nitrite. Nitrite + Acceptor + H2O <=> Nitrate + Reduced acceptor (R00798, EC 1.7.99.-). Catalysed by assimilatory nitrate reductase electron transfer subunit: EJC51_16380; nitrate reductase / nitrite oxidoreductase, alpha subunit: EJC51_38185; nitrate reductase / nitrite oxidoreductase, beta subunit: narH (EJC51_38180); nitrate reductase gamma subunit: narI (EJC51_38170). Alternatively: Nitrate + Hydroquinone <=> Nitrite + Quinone + H2O (R09497, EC 1.7.5.1). Catalysed by nitrate reductase / nitrite oxidoreductase, alpha subunit: EJC51_38185; nitrate reductase / nitrite oxidoreductase, beta subunit: narH; nitrate reductase gamma subunit: narI.
(2) Nitrite => Ammonia. Ammonia + 3 NAD+ + 2 H2O <=> Nitrite + 3 NADH + 3 H+ (R00787, EC 1.7.1.15). Catalysed by nitrite reductase (NADH) large subunit: EJC51_16385; nitrite reductase (NADH) small subunit: nirD (EJC51_16390).

Further reactions:
Carbamoyl phosphate => Carbamate. ATP + Carbamate <=> ADP + Carbamoyl phosphate (R01395, EC 2.7.2.2). Catalysed by carbamate kinase: EJC51_04705.
Ammonia => L-Glutamine. ATP + L-Glutamate + Ammonia <=> ADP + Orthophosphate + L-Glutamine (R00253, EC 6.3.1.2). Catalysed by glutamine synthetase: EJC51_10710, glnA (EJC51_14675), EJC51_14750, EJC51_14910, EJC51_39735, EJC51_43180.
L-Glutamate <=> Ammonia. L-Glutamate + NAD+ + H2O <=> 2-Oxoglutarate + Ammonia + NADH + H+ (R00243, EC 1.4.1.2, 1.4.1.3). Catalysed by glutamate dehydrogenase (NAD(P)+): EJC51_39575; glutamate dehydrogenase: EJC51_20440.
L-Glutamate <=> Ammonia. L-Glutamate + NADP+ + H2O <=> 2-Oxoglutarate + Ammonia + NADPH + H+ (R00248, EC 1.4.1.13, 1.4.1.3). Catalysed by glutamate dehydrogenase (NAD(P)+): EJC51_39575; glutamate synthase (NADPH) large chain: EJC51_13730; glutamate synthase (NADPH) small chain: EJC51_13155, EJC51_13725.
L-Glutamine => L-Glutamate. 2 L-Glutamate + NADP+ <=> L-Glutamine + 2-Oxoglutarate + NADPH + H+ (R00114, EC 1.4.1.13). Catalysed by glutamate synthase (NADPH) large chain: EJC51_13730; glutamate synthase (NADPH) small chain: EJC51_13155, EJC51_13725.
CO2 => HCO3-. HCO3- + H+ <=> CO2 + H2O (R10092, EC 4.2.1.1). Catalysed by carbonic anhydrase: EJC51_04990, EJC51_14085, EJC51_21010, EJC51_26925, EJC51_36125, EJC51_38485.
2-Nitropropane => Nitrite. Ethylnitronate + Oxygen + Reduced FMN <=> Acetaldehyde + Nitrite + FMN + H2O (R00025, EC 1.13.12.16). Catalysed by nitronate monooxygenase: EJC51_16820.

Other genes on the map:
EJC51_20140: NarK/NasA family nitrate transporter [K02575]
EJC51_38585: MFS transporter [K02575]

Modules complete in this genome:
Dissimilatory nitrate reduction, nitrate => ammonia (M00530)
